Isoprenoid biosynthesis in Xanthomonas oryzae pv. oryzae PXO99A

Genome GCF_000019585.2 (Gammaproteobacteria); 9 of 18 orthologous groups present.

- GpsA, Glycerol-3-phosphate dehydrogenase (COG0240; EC 1.1.1.94): PXO_RS02710 (WP_011409602.1, 341 aa)
- LldD, Isopentenyl-diphosphate delta-isomerase (COG1304; EC 5.3.3.2): PXO_RS00105 (WP_011257025.1, 388 aa)
- Dxr, 1-deoxy-D-xylulose 5-phosphate reductoisomerase (COG0743; EC 1.1.1.267): PXO_RS13915 (WP_012445186.1, 396 aa)
- IspA, Geranylgeranyl pyrophosphate synthase (COG0142; EC 2.5.1.10): PXO_RS16775 (WP_011409091.1, 291 aa), PXO_RS17775 (WP_011258238.1, 332 aa)
- IspD, 2-C-methyl-D-erythritol 4-phosphate cytidylyltransferase (COG1211; EC 2.7.7.60): PXO_RS07805 (WP_011259527.1, 272 aa)
- IspE, 4-diphosphocytidyl-2-C-methyl-D-erythritol 2-phosphate synthase (COG1947; EC 2.7.1.148): PXO_RS05685 (WP_011260045.1, 295 aa)
- IspF, 2-C-methyl-D-erythritol 2,4-cyclodiphosphate synthase (COG0245; EC 4.6.1.12): PXO_RS07810 (WP_011259526.1, 163 aa)
- IspG, 4-hydroxy-3-methylbut-2-enyl diphosphate synthase IspG/GcpE (COG0821; EC 1.17.7.1;EC 1.17.7.3): PXO_RS11110 (WP_011258921.1, 421 aa)
- IspH, 4-Hydroxy-3-methylbut-2-enyl diphosphate reductase IspH (COG0761; EC 1.17.7.4): PXO_RS07130 (WP_011258401.1, 316 aa)
Not found in this genome: GlpA (COG0578), DAK1 (COG2376), GldA (COG0371), PksG (COG3425), HMG1 (COG1257), ERG12 (COG1577), ERG8 (COG3890), MVD1 (COG3407), Idi (COG1443)
